Unassigned in Mobilicoccus massiliensis DSM 29065
Subsystem of AGORA2 Mobilicoccus massiliensis DSM 29065, a genome-scale metabolic model of Mobilicoccus massiliensis DSM 29065, version 2.01. It holds 5 reactions and 8 genes.
Reactions are grouped by the subsystem they have in other AGORA2 strains.

1. Oxaloacetate Decarboxylase (OAADC), EC 1.1.1.38, 1.1.1.40, 4.1.1.-, 4.1.1.3
   H+ + Oxaloacetate => CO2 + Pyruvate  (cytoplasm)
   Genes: BN1197_RS02790

2. Propinol Adenylate:Coa Ligase (AMP-Forming) Ec:6.2.1.17 Ec:6.2.1.1 (r0220)
   Propinol adenylate + CoA <=> AMP + H+ + Propanoyl-CoA  (cytoplasm)
   Genes: BN1197_RS14195 or BN1197_RS12405 or BN1197_RS08950 or BN1197_RS07145

3. ATP:(R)-Glycerate 3-Phosphotransferase Ec:2.7.1.31 (r0339)
   ATP + D-glycerate => 3-Phospho-D-glycerate + ADP + H+  (cytoplasm)
   Genes: BN1197_RS13600 or BN1197_RS12380

4. Isocitrate:NADP+ Oxidoreductase (Decarboxylating) Ec:1.1.1.42 (r0422)
   Isocitrate + NADP+ <=> oxalatosuccinate(3-) + H+ + NADPH  (cytoplasm)
   Genes: BN1197_RS06235

5. Oxalosuccinate:NADP+ Oxidoreductase (Decarboxylating) Ec:1.1.1.42 (r0082)
   oxalatosuccinate(3-) + H+ => 2-Oxoglutarate + CO2  (cytoplasm)
   Genes: BN1197_RS06235